# Nicotinate and nicotinamide metabolism - Chitinibacter fontanus
KEGG pathway cfon00760
Organism: Chitinibacter fontanus (Prokaryotes > Bacteria > Betaproteobacteria > Chitinibacter)
Derived from the reference map by orthology, which does not show that the pathway is active here.
Only part of this genome's gene assignments is listed here.
Class: Metabolism > Metabolism of cofactors and vitamins

[NAD biosynthesis, aspartate => quinolinate => NAD (module M00115, partly present)]
Step 1: L-Aspartate => Iminoaspartate. L-Aspartate + Oxygen <=> Iminoaspartate + Hydrogen peroxide (R00481, EC 1.4.3.16). Catalysed by L-aspartate oxidase: nadB (HZU75_00950).
Step 2: Iminoaspartate => Quinolinate. Quinolinate + 2 H2O + Orthophosphate <=> Iminoaspartate + Glycerone phosphate (R04292, EC 2.5.1.72). Catalysed by quinolinate synthase: nadA (HZU75_03975).
Step 3: Quinolinate => Nicotinate D-ribonucleotide. Reaction R03348.
Step 4: Nicotinate D-ribonucleotide <=> Deamino-NAD+. ATP + Nicotinate D-ribonucleotide <=> Diphosphate + Deamino-NAD+ (R03005, EC 2.7.7.18). Catalysed by nicotinate-nucleotide adenylyltransferase: nadD (HZU75_05875).
Step 5: Deamino-NAD+ => NAD+. Reaction R00189 or R00257.

[Further reactions]
Nicotinate D-ribonucleotide => Nicotinate D-ribonucleoside. Nicotinate D-ribonucleotide + H2O <=> Nicotinate D-ribonucleoside + Orthophosphate (R03346, EC 3.1.3.5). Catalysed by 5'-nucleotidase: HZU75_08760; 5'-nucleotidase: HZU75_01485; 5'/3'-nucleotidase: surE (HZU75_16830).
Deamino-NAD+ => Nicotinate D-ribonucleotide. Deamino-NAD+ + H2O <=> AMP + Nicotinate D-ribonucleotide (R03004, EC 3.6.1.22). Catalysed by NAD+ diphosphatase: nudC (HZU75_07330).
NAD+ => Nicotinamide D-ribonucleotide. NAD+ + H2O <=> AMP + Nicotinamide D-ribonucleotide (R00103, EC 3.6.1.22). Catalysed by NAD+ diphosphatase: nudC.
Nicotinamide D-ribonucleotide <=> NAD+. ATP + Nicotinamide D-ribonucleotide <=> Diphosphate + NAD+ (R00137, EC 2.7.7.18). Catalysed by nicotinate-nucleotide adenylyltransferase: nadD.
Nicotinamide D-ribonucleotide => Nicotinamide-beta-riboside. Nicotinamide D-ribonucleotide + H2O <=> Nicotinamide-beta-riboside + Orthophosphate (R02323, EC 3.1.3.5). Catalysed by 5'-nucleotidase: HZU75_08760; 5'-nucleotidase: HZU75_01485; 5'/3'-nucleotidase: surE.
